Organism: Lupinus albus
Source: MapMan bin assignment (PLAZA 5.0)

Subgroup 1 (1):
Lalb_Chr17g0341021

MapMan bin: Protein modification > glycosylation > C-linked glycosylation
Identifier: 18.1.3
Parent bin: Protein modification > glycosylation
Child terms with annotated genes: Protein modification > glycosylation > C-linked glycosylation > C-glucosyltransferase (CGT) (1)
